Traes_6AL_0D7866801 targets (part 2 of 2)
Triticum aestivum, PlantRegMap

Genes with the motif in their promoter, continued:
TRAES3BF037500070CFD_g, Traes_5DL_5A1887C5F, Traes_7AL_8467F6CA8, Traes_5AS_DFD0184BA1, Traes_5BL_B007A3591, Traes_5AL_23D7DADBE, Traes_5AS_049A22D30, Traes_7AS_8568856C1, Traes_7DL_C7B91557C, Traes_1AL_C5BD8F1A4, Traes_5DL_24B910506, Traes_2AL_9EEE624B3, Traes_4BL_6E472BE39, Traes_5BS_AF63E8E5C, TRAES3BF061100170CFD_g, Traes_5BL_0A2A95985, Traes_5BL_2C60CECF9, Traes_4DL_3073015DA, TRAES3BF066100020CFD_g, TRAES3BF079700070CFD_g, Traes_6AS_43AF9296A, TRAES3BF090700040CFD_g, Traes_6DS_72B4D1248, Traes_1BS_770A3582E, EPlTAEG00000002460,
Traes_1AL_FACE446EE, Traes_6BS_428744205, Traes_5DL_202C5B429, Traes_6DS_27927501E, Traes_6AS_A2889A2E4, Traes_7AS_B41472279, TRAES3BF071200050CFD_g, Traes_3DL_0284E68CC1, Traes_5BL_775E720CC, Traes_1BL_E5DE0E229, Traes_1BL_01F541217, Traes_1BS_FEA181281, Traes_1AS_898DFB661, Traes_4AL_6DE969274, Traes_2AL_689367A23, Traes_4BS_57F165BB1, Traes_6AS_DFA1221D5, Traes_3DL_0DE133725, Traes_4DL_95C082614, Traes_7AS_D4F03387A, EPlTAEG00000004305, Traes_4AS_E762593AD1, Traes_5BL_BF74C88F7, Traes_4AL_6625D364F, Traes_6BL_C72B89F7D,
Traes_3AS_D08B80F49, Traes_5BL_9A25C13B9, TRAES3BF116200320CFD_g, TRAES3BF178200020CFD_g, Traes_2DL_55D36C0EC, Traes_5BS_2FEE2EAFF, TRAES3BF035900220CFD_g, Traes_1AS_B06466383, Traes_5DS_1E2DA15FA, Traes_1BL_9457AA2A8, Traes_3AS_3D5EC76AF, Traes_2BS_6D379DF0C, EPlTAEG00000007086, Traes_7DL_A022A3635, Traes_5DS_0357783F4, Traes_1DL_C4BCF25A2, Traes_1AS_520F23BD4, Traes_4DS_FBE061CDD, Traes_5DL_02FDFF8EE1, Traes_2AL_3E626EE72, Traes_6AS_BA6B25C1B, Traes_6DS_2D5421B49, Traes_4BL_3C28FA35B, Traes_2BL_4F8AB6F0A, TRAES3BF009500100CFD_g,
Traes_3AL_F1C79F0A5, Traes_2AS_8CC6BBF26, Traes_6BS_2125E90F3, Traes_7DL_6766AAE93, Traes_2BS_9F9F7AC781, Traes_6AL_27E1A0082, Traes_4DL_AD4A61E80, Traes_5AL_CAF7F398D, Traes_5DS_B0DDBA4D6, Traes_5AL_44BD0B403, Traes_1AS_75839CC28, TRAES3BF100900010CFD_TG, Traes_2BS_9A3A0C6E9, TRAES3BF112200010CFD_g, Traes_4DS_8CB82F08D, Traes_6BL_FBF9DA7CE, EPlTAEG00000003951, Traes_2DL_0411090DD, Traes_6DS_E6CCD9F0C, Traes_4AL_68D48CE2F, TRAES3BF069100080CFD_g, Traes_2AS_B1012274C1, EPlTAEG00000000975, Traes_2BS_4600D4B54, Traes_2AS_C2E62F932,
Traes_2DL_87C49BA7B, Traes_7DS_B8D8503091, Traes_4AL_3EF570DF8, Traes_4DS_D5B5996CF, Traes_6DS_780B49347, Traes_4AL_E4358776D, TRAES3BF024600100CFD_g, TRAES3BF028000030CFD_g, Traes_1AS_488596E82, Traes_4BS_072D800EB, TRAES3BF026500130CFD_g, TRAES3BF028400030CFD_g, Traes_4BS_2A8F50518, Traes_5BS_051E309BD, Traes_4AS_6EDD5ACF7, EPlTAEG00000000885, Traes_4AL_603B6DC64, Traes_1DS_667880CEB, TRAES3BF014100020CFD_g, Traes_2DL_6DEFD6D64, Traes_5BL_3D522D8D2, Traes_4AS_508327B36, Traes_3AL_B564C0BE6, Traes_7AL_B8CD6C57F, Traes_4AL_6BC2A5EB8,
Traes_6AL_4FD038E03, Traes_7DL_FF73C551A, Traes_2DS_DDE572DEC, Traes_6DL_47AC09404, Traes_7AL_7B69E8ED7, Traes_4BS_A6889972D, Traes_2AS_7538F498F2, Traes_2AL_37E69D40E, TRAES3BF101200030CFD_g, Traes_2AS_95DDAA73B, Traes_2AL_90F6D6D06, Traes_6AS_CC5E41F10, EPlTAEG00000004839, Traes_3AS_D6334436F, Traes_2AL_6DFCCE00A, Traes_1BS_93B1F7653, Traes_7BS_81485DF36, Traes_7AL_DAC427546, Traes_2AS_ADA59BD4F, Traes_6AL_0B3170437, Traes_1BL_6307DB426, Traes_1AL_324C5C146, TRAES3BF273300080CFD_g, Traes_2AS_B1012274C, Traes_7DL_D94090E49,
Traes_4AL_2126BB3BD, TRAES3BF017200010CFD_g, Traes_7BS_B2B2B5D1A, Traes_4BS_C839FA27A, Traes_4BS_3EC632081, Traes_5DS_DF3755DC0, TRAES3BF087000010CFD_g, Traes_7DS_F21D3B8F1, Traes_4BL_E4F29BBBC, Traes_1BS_7C281FB50, Traes_7DL_94EEFD091, Traes_2DS_1E5EB2757, Traes_4AS_7600732D9, Traes_1BL_D2FD17890, TRAES3BF057400060CFD_g, Traes_4DL_49D7C179B, Traes_2AL_357721C1E, Traes_3AL_0A5D09D9D, Traes_7BL_3AC9D6962, Traes_1BS_467F4B4C8, Traes_5BL_8B6A6A62E, EPlTAEG00000004370, Traes_6DL_E9420D99F, Traes_5BL_10BAF25351, Traes_3B_E05F12C8A,
EPlTAEG00000003908, Traes_2DS_9721B4EA5, TRAES3BF168900040CFD_g, Traes_1AL_F8D00B765, Traes_6BL_4A7D479DB, Traes_7AS_27E22C7F1, Traes_2AS_7538F498F, Traes_1DL_A043D4B31, Traes_4BL_ED719E854, Traes_7AL_71F10575E, TRAES3BF001200030CFD_g, EPlTAEG00000007552, Traes_4AS_9A549792D, Traes_3AL_6BAEC5275, TRAES3BF028700060CFD_g, Traes_7DL_791AA4E04, Traes_5DL_9D414CDED, EPlTAEG00000008734, TRAES3BF060900010CFD_g, Traes_7AS_A11CC26DB1, Traes_6DL_1047A9614, Traes_5BS_35204BB0F, Traes_5AL_8B3F6F58E, Traes_6AS_7B7540F6D, Traes_1AS_68C560D6D,
TRAES3BF034200100CFD_g, Traes_5BL_4BCE2DBEF, Traes_4AS_A03AC635D, Traes_2DL_DECB6FBDB, Traes_5BL_B00135D5A, TRAES3BF090100010CFD_g, Traes_1DS_66B67E9B41, Traes_4AL_0D6C3F8F2, Traes_2BS_3834D0527, Traes_5DS_92A769DA3, Traes_7BS_8B18BE79B, Traes_4AL_CC08ED5AD1, Traes_2DL_E65978A75, Traes_4DS_970A7CA39, Traes_4BL_973E6500E, TRAES3BF062200020CFD_g, Traes_5BL_28478C1D3, TRAES3BF044400050CFD_g, Traes_5AL_9BCAC6920, Traes_1BS_816203949, EPlTAEG00000002097, Traes_2AL_FD91EC97F, Traes_5DS_E601A5C57, Traes_4BL_A632599AF, Traes_5DL_A07C14C07,
Traes_1BL_ACCE19371, Traes_2AS_7538F498F1, Traes_6BS_0A0D4935D, Traes_3B_851A30020, Traes_2BL_D80441793, Traes_6DL_35440CF53, Traes_5BL_D1DF6C31E, Traes_4DS_BB124F81F, Traes_6AL_4ACB2738B, Traes_6BS_678D90F4F, Traes_7DS_86BB91D98, Traes_5BS_6759CB1AD, Traes_7AL_96383AEEC, Traes_4DL_A84FCBEF8, Traes_1DS_07F02E427, Traes_3B_397528BE3, Traes_4DL_6FCD82E92, Traes_2BS_188C86AC71, Traes_1DS_97A54468E1, Traes_5BS_77558D2A3, Traes_6AS_B8E94E573, TRAES3BF042800010CFD_g, Traes_4BS_B3C5E355D, EPlTAEG00000006621, Traes_7AS_800D443F5,
Traes_4AS_DF967F224, Traes_2BL_5E6F384BC, Traes_4DL_3E1D8C8A0, TRAES3BF046300100CFD_g, Traes_4AL_921EC1A0F, Traes_1BL_87D534EBA, Traes_7DL_742035D51, Traes_5DL_5E1EF029C, Traes_4DL_5BC73FE76, TRAES3BF089300190CFD_g, Traes_2BL_79FE1CC8F, Traes_2DS_040EE7FB21, Traes_2BL_7D03FCD5D, Traes_2AL_728CADFD3, Traes_1AS_675F5F1DC, Traes_1DS_A0C1EC8FF, Traes_4BS_1353DC700, Traes_1DS_7CE0DF4B4, Traes_3B_775337F44, Traes_5DS_ACCEDB695, Traes_2DS_623438F9A, Traes_7AS_714D2116D, Traes_4DL_D5982E5C6, Traes_1AL_0962CB678, Traes_4DL_7A1A968EF,
TRAES3BF007800030CFD_g, Traes_1DS_AB7FE9B10, Traes_6DS_97A54468E, Traes_6AS_97A54468E, Traes_6AL_97A54468E2, Traes_4BL_027B40E49, Traes_5BL_1D3F1BCC2, Traes_1BS_0336F750F, TRAES3BF030100090CFD_g, Traes_7AL_1522CB55B, Traes_1AL_0A12DA18E, EPlTAEG00000003982, Traes_3DL_85B9A0C1E, Traes_2BL_C88DA4122, Traes_1DL_97A54468E, Traes_2AS_6B87503C9, TRAES3BF033800040CFD_g, TRAES3BF076000050CFD_g, TRAES3BF072500060CFD_g, Traes_2DS_8B6A73B45, TRAES3BF082600100CFD_g, Traes_2DS_508DC9C66, Traes_3B_4650F4698, Traes_2DL_85F71E0D6, Traes_7AL_2B5610848,
Traes_4AL_C24418D23, Traes_2DL_851828C09, Traes_5BL_D3C383CF5, Traes_1DL_69A3337DA, Traes_6AS_B6D1976D6, Traes_6DS_25C8DFAC0, Traes_2DL_2BC876AA9, Traes_7AS_46F7C3B0B, Traes_5AL_66BCD1756, Traes_5BL_19D663FA5, Traes_5DL_AE6D18F11, Traes_5BS_62ED1B1AC, Traes_2BL_4EB81B1DB, Traes_2AS_F18C084C7, Traes_2BL_6300DA696, Traes_7DL_9159FD391, Traes_1DS_808499B49, TRAES3BF091400350CFD_g, Traes_2AL_30BE9A333, Traes_5AL_FC9E08BBE, Traes_7DS_08C5BD141, Traes_5DL_1F0881CE1, Traes_2BL_1356B2300, Traes_2BS_DF4ACC801, Traes_5DS_9F4A5AE9F,
TRAES3BF056700020CFD_g, TRAES3BF012700050CFD_g, TRAES3BF065000050CFD_g, Traes_6AL_6AA673AB6, Traes_2DL_C0A63C56C, Traes_5BL_2F6A611D6, Traes_4AS_8B4BD912B, Traes_5DL_634D09865, Traes_6DS_AA2D87617, Traes_4BS_F49948B7B, TRAES3BF048800010CFD_g, TRAES3BF040100020CFD_g, EPlTAEG00000004275, Traes_3AL_CE5ED5B08, TRAES3BF043700240CFD_g, Traes_4AL_B9E73D52C, Traes_5BS_040F795A0, TRAES3BF051300040CFD_g, Traes_2BL_EB51A1B4A, Traes_4AL_FF24F9B94, Traes_4AL_DEBD59C0C, Traes_1DS_A53F7087B, Traes_6AL_F802C4157, Traes_1BL_D902EC1E6, Traes_4DS_2E8B34906,
Traes_1BL_1CF463AA5, Traes_7BL_0B37AC545, Traes_6BL_9145A9A11, Traes_7AS_E07C3602E, Traes_2BL_E3CF544E0, Traes_2BL_B2812711A, Traes_1DS_73EA448D9, Traes_4AL_FB048CAF5, TRAES3BF059600080CFD_g, Traes_3DL_90BFC0545, Traes_2BS_B57DDC1DF, Traes_6DS_917DF3B42, Traes_1AL_0E0FA5BF6, Traes_2AL_606274E98, TRAES3BF081500010CFD_g, Traes_4DL_9057FD0B6, Traes_5DL_8BCE30A51, Traes_6AS_230E627FE, Traes_1AS_05916C12F, Traes_2DL_D3072C492, TRAES3BF046300140CFD_g, Traes_3B_350B8F0DB, Traes_4AL_DB968247F, Traes_5BL_DA36E44C41, EPlTAEG00000003800,
Traes_5BL_F332672AE, TRAES3BF101100170CFD_g, TRAES3BF094100050CFD_g, Traes_2AL_27D485913, Traes_5BS_0C2001BB3, TRAES3BF186800030CFD_g, Traes_2AS_7967EE804, Traes_2BL_3198833F4, Traes_6BL_4E387804C, Traes_5DL_D897DFC04, Traes_4AL_041B3C745, Traes_4AL_C2267850C, TRAES3BF012100030CFD_g, Traes_2AS_56518836B, Traes_5AS_FFF407CC6, Traes_4BL_1B824E6A2, Traes_5BL_FB5052CEC2, Traes_7DL_D2014BC3D, Traes_5DL_45FA43959, Traes_6DS_545F22307, TRAES3BF074300020CFD_g, Traes_4BL_FAD962987, Traes_4AL_D2AF44C78, TRAES3BF154700100CFD_g, Traes_1AL_579194637,
Traes_6DS_EA5E8D85F, Traes_7DS_79E846C91, TRAES3BF102200070CFD_g, Traes_4AL_218912B49, Traes_5DS_900AE89AC, Traes_6DS_02200F159, Traes_2AS_E6EB3AD7D, TRAES3BF190500010CFD_g, Traes_2AS_C4507FF58, Traes_3DL_3D86549F0, Traes_2AL_07B1977B8, Traes_6DL_F9DC99106, Traes_5AL_EABE9920D, Traes_6DL_1EAC290E0, Traes_6DS_C9CAE7E0D, TRAES3BF028400020CFD_g, Traes_4AL_273FA87E7, Traes_5BL_DB79E4660, Traes_1AL_B55CC2568, Traes_5DL_8ED739DA2, Traes_2AL_B729489CB, Traes_6DL_9FAE3F08F, Traes_3AS_419EEC43B, Traes_4AS_424A4DD16, Traes_5BL_FB5052CEC,
Traes_5BL_D66779613, Traes_7AL_351579C24, Traes_4BS_5930EF5D6, Traes_4DL_B21B78908, Traes_5DL_39C61EFAB, Traes_4AS_DA5F6C1B9, Traes_1BL_A54461172, Traes_5BL_583367DC9, TRAES3BF173900100CFD_g, Traes_1BL_F09BA4B6F, Traes_2BL_F94930AFD, Traes_2DS_D13570D0D, Traes_3AL_463ABD4BF, EPlTAEG00000008059, Traes_2BL_30B6AD02A, Traes_4AL_7E93C2ECA, Traes_3AS_2B0C4B080, Traes_4BL_F7C734D2D, Traes_3DL_C54459577, TRAES3BF021800070CFD_g, Traes_2BL_2239B5324, Traes_5DL_3E9D34976, Traes_5DL_948204A79, Traes_4DS_97A54468E, TRAES3BF044500050CFD_g,
Traes_6BL_AE1972933, Traes_4BS_44D6A84D9, Traes_4DS_B19CF76DB, Traes_5AS_696D14D3D, TRAES3BF093900020CFD_g, Traes_1BS_3478EC7C9, Traes_5DS_1255707C6, Traes_3DL_B17427969, Traes_5BL_252A1435A, Traes_6BL_3F2CEE590, TRAES3BF089300180CFD_g, Traes_2BS_2BADB9AFD, Traes_2DL_97A54468E, Traes_2AL_97A54468E, Traes_7DL_57C54F1BB, TRAES3BF265800060CFD_g, TRAES3BF056900020CFD_g, Traes_6AS_E0F13EA38, Traes_6DL_42A839B66, Traes_2AS_A38F99E20, Traes_6BL_AE9295107, Traes_5DL_34A648432, Traes_2DL_11E7BCD64, Traes_2DL_2BA15F9A7, EPlTAEG00000001236,
Traes_1AS_06ED54842, Traes_1AS_7F01B40DD, Traes_5DL_C746E1CEC, EPlTAEG00000003322, Traes_1AL_F0648088C, TRAES3BF053000040CFD_g, Traes_7AS_932D94D9D, Traes_4AS_EC3ECC462, Traes_4AS_B131F9A08, Traes_2BL_356EFF2B9, Traes_4AS_FA7E65184, Traes_1AS_97A54468E, TRAES3BF033800030CFD_g, Traes_6DL_3AE745E40, Traes_4AL_B730CAA47, Traes_1DL_B63CADDCD, Traes_2BS_CADB1C601, Traes_5AL_6C9A5537F, Traes_7DS_9694B565F, Traes_2AL_A73974065, Traes_1DL_5EC00D8BD, Traes_6DL_5E66C9E18, Traes_5BS_64122E80D, Traes_2DS_86168511B, Traes_4BL_CE3B792FF,
Traes_2AS_92AA478DA, Traes_5BL_BF74C88F71, Traes_2AS_7202DCB01, Traes_2DL_F437A6376, Traes_5DL_6440C007A, Traes_5DL_2A452D09D, Traes_1AL_6649489FF, Traes_2AS_D940B19D1, Traes_5DL_916484309, TRAES3BF044900020CFD_g, Traes_3AL_11AA2A1F9, Traes_3B_35DB6255D, Traes_2DL_9A1C24C0D, Traes_3DS_968562357, Traes_6AL_F3BA0E1D6, Traes_6AS_8DF66BB71, Traes_7DL_9A62482FA, Traes_6AL_5642D5B44, Traes_4AL_8DE0CBE83, Traes_5BL_6D66F8604, Traes_2DS_3E640A897, Traes_5BL_A522C62D1, Traes_4AS_167FECEB8, Traes_4DS_AFB45548E1, TRAES3BF110400010CFD_g,
TRAES3BF050800360CFD_g, Traes_2BL_EDC025B5E, Traes_6DS_15BC0DE00, Traes_2AL_6884B7252, Traes_2DL_527E6E688, TRAES3BF032200090CFD_g, Traes_7AS_F8A38C781, Traes_7AL_CB9B56B89, Traes_6AL_394EAA793, Traes_7DS_B8D850309, Traes_5BL_529907C56, Traes_4DS_5B754E819, Traes_5BL_791CEA221, TRAES3BF111600300CFD_g, Traes_6AL_A0A31AA9F, TRAES3BF044400040CFD_g, Traes_2AS_FE1AB0118, Traes_4BL_80B64F3AB, Traes_7AS_34EEC8BF1, Traes_7AS_BB973D9B2, Traes_7DL_E8F751801, EPlTAEG00000001534, Traes_2AL_CDA1C09AB, Traes_2BS_F0B9D7A85, Traes_2AL_47B1A5BF2,
TRAES3BF128500020CFD_g, Traes_6BL_D7E81367A, Traes_6DL_C9FEB9A0D, Traes_2DL_9E6DF03A0, Traes_7DS_08724E378, Traes_6DS_29909DEE1, Traes_1DS_97A54468E, Traes_1BS_F53A7C7D1, TRAES3BF060000060CFD_g, Traes_4BL_D3F4F7AB8, TRAES3BF087100010CFD_g, Traes_6AS_626A3D38C, Traes_1BL_97A54468E2, Traes_5BL_035CD6AEC, Traes_2DL_0BAAC97CC, Traes_4AS_05D8CD78C, Traes_1BL_31B859D10, Traes_5BL_29847C42C, Traes_7AS_FAEA3FE74, Traes_5AL_A4B9F2734, Traes_1BL_A2EB47A26, Traes_4BL_D92C1DF15, Traes_2AL_673CA8FB2, TRAES3BF045500350CFD_g, Traes_5DS_6796D56D7,
Traes_5BL_FCE7DD172, Traes_5DS_81FE061891, Traes_4DL_4C0CF2E03, Traes_2BS_314D1D4F2, TRAES3BF002600020CFD_g, Traes_4BL_97A54468E, Traes_7DS_17FD63B89, Traes_5DL_F586C8ABD, Traes_5BL_BC17E1F6F, Traes_6DL_3BF4523A7, Traes_7DL_775CC778D, Traes_4AL_CB8D23679, Traes_7DS_01EE68C7B, Traes_2BL_D7C4154FA, Traes_7DS_C2C01E050, Traes_4AL_FA94601FA, Traes_5BL_EC11CEF6F, Traes_6BS_96BDF5B4E, Traes_2DL_92641C6CC, Traes_5DL_9BB922187, Traes_5BL_E319AAB91, TRAES3BF060200010CFD_g, Traes_7AL_C59F5E3BD, TRAES3BF015500100CFD_g, Traes_3DS_0AC8B11E2,
Traes_7AS_E8E92285C, Traes_4BS_2F046D6EB, Traes_6AS_64216265C, Traes_2AS_EAB39C7C9, TRAES3BF144700060CFD_g, Traes_5BL_15BC2F2E3, Traes_2AL_FA28A652B, Traes_6DL_275FA4D5F, Traes_4DS_3FB2972F0, Traes_2DS_F37B7AEBE, Traes_7DL_63E80616B, Traes_2BL_ED5201CCA, Traes_6AL_EE3AE43A51, Traes_4AL_8B074D0DF, Traes_1AL_FB35B3FDC, Traes_5DL_DFE049526, Traes_3AS_F430E3873, Traes_4AL_C0AD625CC, Traes_6AL_3F7362FA8, Traes_4BS_7FBA51DE5, TRAES3BF091200140CFD_g, Traes_4AL_24751837D, Traes_4AL_6038F6618, Traes_1DL_C26D9AF4F, Traes_2DL_63E9FDA1E,
Traes_4BL_29D288B35, TRAES3BF113100010CFD_NCG, Traes_7DL_62ED0C2D9, Traes_6AL_66FEF95B9, Traes_4BS_AFE01397D
